Organism: Rhodococcus spelaei. Proteins placed by automatic annotation (unreviewed entries).

Sub-pathway: heme O from protoheme
Step 1 of 1: heme o synthase (EC 2.5.1.141). Genes: ctaB (FK531_18310, A0A541B295)
  heme b + (2E,6E)-farnesyl diphosphate + H2O = Fe(II)-heme o + diphosphate [RHEA:28070]

Pathway: heme O biosynthesis (porphyrin-containing compound metabolism) in Rhodococcus spelaei.
